EMBL GEMs Actinomadura chibensis NBRC 106107: Redox Metabolism
Organism: Actinomadura chibensis NBRC 106107
6 reactions and 11 genes.
The model file names no subsystems; reactions are grouped by the subsystem or pathway that their identifiers have in BiGG, VMH, KEGG or MetaCyc, so a group may be only a fragment of its pathway.

- Mycothiol (reduced) + Bimane => 2 H+ + Bimane conjugated mycothiol (mtb) in the cytosol. BMNMSHS, no gene assigned.
- ATP + L-Cysteine + 1D-myo-inositol 2-deoxy-D-glucopyranoside => AMP + 2 H+ + Diphosphate + Cys-1D-myo-inositol 2-deoxy-D-glucopyranoside in the cytosol. Cys-1D-myo-inositol 2-deoxy-D-glucopyranoside synthase, encoded by WP_067886813.1.
- 2 H+ [cytosol] + Menaquinol 8 [cytosol] + 0.5 O2 [cytosol] => H2O [cytosol] + Menaquinone 8 [cytosol] + 2 H+ [extracellular space]. CYTBD2, encoded by WP_067886596.1 and WP_067894822.1 and WP_067905675.1 and WP_067905677.1.
- Formyl-CoA + H2O => CoA + Formate + H+ in the cytosol. Formyl coa hydrolase (EC 3.1.2.10), encoded by WP_067891469.1.
- Hydrogen peroxide + Methanol => Formaldehyde + 2 H2O in the cytosol. Peroxidase (multiple substrates) (EC 1.11.1.7), encoded by WP_067903871.1.
- Formaldehyde + H2O + NAD+ => Formate + 2 H+ + NADH in the cytosol. Aldehyde dehydrogenase  formaldehyde  NAD (EC 1.2.1.46), encoded by WP_067887254.1 or WP_067890064.1 or WP_067902846.1 or WP_067904517.1.

Genes: WP_067887254.1, WP_067890064.1, WP_067902846.1, WP_067904517.1, WP_067886813.1, WP_067886596.1, WP_067894822.1, WP_067905675.1, WP_067905677.1, WP_067891469.1, WP_067903871.1